Predicted complex CHRNE-SLC22A8-TMUB2
Organism: Homo sapiens
Complex Portal accession: CPX-24765

Components:
- CHRNE (Acetylcholine receptor subunit epsilon, UniProt Q04844)
- TMUB2 (Transmembrane and ubiquitin-like domain-containing protein 2, UniProt Q71RG4)
- SLC22A8 (Organic anion transporter 3, UniProt Q8TCC7)

hu.MAP: huMAP3_11734.1
Evidence: machine learning method evidence used in automatic assertion (ECO:0008004)